1-deoxy-D-xylulose 5-phosphate biosynthesis in Moraxella bovoculi 237

Class: Metabolic intermediate biosynthesis. Proteins placed by automatic annotation (unreviewed entries).

Sub-pathway: 1-deoxy-D-xylulose 5-phosphate from D-glyceraldehyde 3-phosphate and pyruvate
Step 1 of 1: 1-deoxy-D-xylulose-5-phosphate synthase (EC 2.2.1.7). Genes: dxs (MBO_02952, A0A066UN82)
  D-glyceraldehyde 3-phosphate + pyruvate + H(+) = 1-deoxy-D-xylulose 5-phosphate + CO2 [RHEA:12605]
